XMP biosynthesis via de novo pathway in Acinetobacter baumannii AB0057

Class: Purine metabolism. Proteins placed by automatic annotation (unreviewed entries).

Sub-pathway: XMP from IMP
Step 1 of 1: IMP dehydrogenase (EC 1.1.1.205). Genes: guaB (AB57_3770, A0A7U3Y9Q6)
  IMP + NAD(+) + H2O = XMP + NADH + H(+) [RHEA:11708]
